One subsystem of EMBL GEMs Legionella tucsonensis ATCC 49180, a genome-scale metabolic model of Legionella tucsonensis ATCC 49180: 6 reactions and 3 genes.
The model file names no subsystems; reactions are grouped by the subsystem or pathway that their identifiers have in BiGG, VMH, KEGG or MetaCyc, so a group may be only a fragment of its pathway.

1. Acetyl CoA C acyltransferase  decanoyl CoA, EC 2.3.1.16
   Acetyl-CoA + Decanoyl CoA <-> 3-Oxododecanoyl-CoA + CoA  (cytosol)
   Genes: WP_058520547.1

2. Acetyl CoA C acyltransferase  dodecanoyl CoA
   Acetyl-CoA + Dodecanoyl CoA n C120CoA <-> 3-Oxotetradecanoyl-CoA + CoA  (cytosol)
   Genes: WP_058520547.1

3. Acyl CoA dehydrogenase  2 methylbutnoyl CoA, EC 1.3.99.2
   O2 + 2 2-Methylbutanoyl-CoA -> 2 H2O + 2 Trans-2-Methylbut-2-enoyl-CoA  (cytosol)

4. Acyl CoA dehydrogenase  decanoyl CoA, EC 1.1.1, 1.3.99.3
   NAD+ + Decanoyl CoA <-> Trans-Dec-2-enoyl-CoA + H+ + NADH  (cytosol)
   Genes: WP_058521020.1

5. Acyl CoA dehydrogenase  dodecanoyl CoA
   NAD+ + Dodecanoyl CoA n C120CoA <-> H+ + NADH + Trans Dodec 2 enoyl CoA  (cytosol)
   Genes: WP_058521020.1

6. 3 hydroxyacyl CoA dehydrogenase
   NAD+ + 3-Hydroxy-2-methylpropanoate -> H+ + NADH + S Methylmalonate semialdehyde  (cytosol)
   Genes: WP_058520548.1

Subsystem: Lipids